Hydrogen sulfide biosynthesis in Ureibacillus chungkukjangi

Class: Sulfur metabolism. Proteins placed by automatic annotation (unreviewed entries).

Sub-pathway: sulfite from sulfate
Step 1 of 3: sulfate adenylyltransferase (EC 2.7.7.4). Genes: sat (BJ095_11121, A0A318TMV5)
  sulfate + ATP + H(+) = adenosine 5'-phosphosulfate + diphosphate [RHEA:18133]
Step 2 of 3: adenylyl-sulfate kinase (EC 2.7.1.25). Genes: cysC (BJ095_11122, A0A318TP88)
  adenosine 5'-phosphosulfate + ATP = 3'-phosphoadenylyl sulfate + ADP + H(+) [RHEA:24152]

Sub-pathway: hydrogen sulfide from sulfite (NADPH route)
Step 1 of 1: assimilatory sulfite reductase (NADPH) (EC 1.8.1.2). Genes: cysI (BJ095_101331, A0A318TWU1)
  hydrogen sulfide + 3 NADP(+) + 3 H2O = sulfite + 3 NADPH + 4 H(+) [RHEA:13801]
